One subsystem of EMBL GEMs Pseudomonas guineae LMG 24016, a genome-scale metabolic model of Pseudomonas guineae LMG 24016: 12 reactions and 9 genes.
The model file names no subsystems; reactions are grouped by the subsystem or pathway that their identifiers have in BiGG, VMH, KEGG or MetaCyc, so a group may be only a fragment of its pathway.

reaction | equation | compartment | EC | gene rule | PMID
Murein D,D-carboxypeptidase (murein5p3p) (periplasm) | H2O + Two linked disacharide pentapeptide and tripeptide murein units (uncrosslinked, middle of chain) => D-Alanine + Two linked disacharide tetrapeptide and tripeptide murein units (uncrosslinked, middle of chain) | periplasm | 3.4.16.4 | WP_090238365.1 or WP_090243337.1 | -
Murein polymerizing transglycosylase | 2 Undecaprenyl-diphospho-N-acetylmuramoyl-(N-acetylglucosamine)-L-ala-D-glu-meso-2,6-diaminopimeloyl-D-ala-D-ala [cytosol] => 2 H+ [cytosol] + 2 Undecaprenyl diphosphate [cytosol] + Two linked disacharide pentapeptide murein units (uncrosslinked, middle of chain) [periplasm] | several | - | WP_090240346.1 or WP_090243221.1 or WP_090243856.1 or (WP_090240090.1 and WP_090240346.1) or (WP_090240090.1 and WP_090243221.1) or (WP_090240090.1 and WP_090243856.1) | -
Murein crosslinking transpeptidase 1A:(A2pm->D-ala) (periplasm) | Two linked disacharide pentapeptide murein units (uncrosslinked, middle of chain) => D-Alanine + Two disacharide linked murein units, pentapeptide crosslinked tetrapeptide (A2pm->D-ala) (middle of chain) | periplasm | - | WP_090239860.1 or WP_090240346.1 or WP_090243328.1 or WP_090243856.1 | -
Murein D,D-carboxypeptidase (murein5px4p) (periplasm) | H2O + Two disacharide linked murein units, pentapeptide crosslinked tetrapeptide (A2pm->D-ala) (middle of chain) => D-Alanine + Two disacharide linked murein units, tetrapeptide corsslinked tetrapeptide (A2pm->D-ala) (middle of chain) | periplasm | 3.4.16.4 | WP_090238365.1 or WP_090243337.1 | -
Murein L,D-carboxypeptidase (murein5px4p) (periplasm) | H2O + Two disacharide linked murein units, pentapeptide crosslinked tetrapeptide (A2pm->D-ala) (middle of chain) => D-Alanyl-D-alanine + Two disacharide linked murein units, tripeptide crosslinked tetrapeptide (A2pm->D-ala) (middle of chain) | periplasm | 3.4.17.13 | - | -
Murein crosslinking transpeptidase 1B:(A2pm->A2pm) (periplasm) | Two linked disacharide pentapeptide murein units (uncrosslinked, middle of chain) => D-Alanyl-D-alanine + Two disacharide linked murein units, pentapeptide corsslinked tripeptide (A2pm->A2pm) (middle of chain) | periplasm | - | WP_090240346.1 or WP_090243856.1 | -
Murein L,D-carboxypeptidase (murein5px3p) (periplasm) | H2O + Two disacharide linked murein units, pentapeptide corsslinked tripeptide (A2pm->A2pm) (middle of chain) => D-Alanyl-D-alanine + Two disacharide linked murein units, tripeptide crosslinked tripeptide (A2pm->A2pm) (middle of chain) | periplasm | 3.4.17.13 | - | -
Murein D,D-carboxypeptidase (murein5p5p) (periplasm) | H2O + Two linked disacharide pentapeptide murein units (uncrosslinked, middle of chain) => D-Alanine + Two linked disacharide pentapeptide and tetrapeptide murein units (uncrosslinked, middle of chain) | periplasm | 3.4.16.4 | WP_090238365.1 or WP_090243337.1 | -
Murein D,D-carboxypeptidase (murein5p4p) (periplasm) | H2O + Two linked disacharide pentapeptide and tetrapeptide murein units (uncrosslinked, middle of chain) => D-Alanine + Two linked disacharide tetrapeptide murein units (uncrosslinked, middle of chain) | periplasm | 3.4.16.4 | WP_090238365.1 or WP_090243337.1 | -
Murein polymerizing transglycosylase 2 (three linked units) | Undecaprenyl-diphospho-N-acetylmuramoyl-(N-acetylglucosamine)-L-ala-D-glu-meso-2,6-diaminopimeloyl-D-ala-D-ala [cytosol] + Two linked disacharide pentapeptide murein units (uncrosslinked, middle of chain) [periplasm] => H+ [cytosol] + Undecaprenyl diphosphate [cytosol] + Three linked disacharide pentapeptide murein units (uncrosslinked, middle of chain) [periplasm] | several | - | WP_090240346.1 or WP_090240468.1 or WP_090243221.1 or WP_090243856.1 or (WP_090240090.1 and WP_090240346.1) or (WP_090240090.1 and WP_090243221.1) or (WP_090240090.1 and WP_090243856.1) | -
Murein crosslinking transpeptidase 1A:(A2pm->D-ala) (periplasm) | Three linked disacharide pentapeptide murein units (uncrosslinked, middle of chain) => 2 D-Alanine + Three disacharide linked murein units (pentapeptide crosslinked tetrapeptide (A2pm->D-ala) tetrapeptide corsslinked tetrapeptide (A2pm->D-ala)) (middle of chain) | periplasm | - | WP_090239860.1 or WP_090240346.1 or WP_090243328.1 or WP_090243856.1 | -
Murein D,D-carboxypeptidase (murein5px4px4p) (periplasm) | H2O + Three disacharide linked murein units (pentapeptide crosslinked tetrapeptide (A2pm->D-ala) tetrapeptide corsslinked tetrapeptide (A2pm->D-ala)) (middle of chain) => D-Alanine + Three disacharide linked murein units (tetrapeptide crosslinked tetrapeptide (A2pm->D-ala) & tetrapeptide corsslinked tetrapeptide (A2pm->D-ala)) (middle of chain) | periplasm | 3.4.16.4 | WP_090238365.1 or WP_090243337.1 | -

Genes: WP_090239860.1, WP_090240346.1, WP_090243328.1, WP_090243856.1, WP_090238365.1, WP_090243337.1, WP_090243221.1, WP_090240090.1, WP_090240468.1

Subsystem: Murein Biosynthesis